Pathway: Propanoate metabolism - Pseudarthrobacter defluvii
KEGG pathway pdel00640
Organism: Pseudarthrobacter defluvii (Prokaryotes > Bacteria > Actinomycetota > Pseudarthrobacter)
The steps and any description are KEGG's general ones. This genome's genes are matched to them by orthology.
Only part of this genome's gene assignments is listed here.
Class: Metabolism > Carbohydrate metabolism

Reactions:
- Propanoyl-CoA <=> Propenoyl-CoA. Propanoyl-CoA + Oxygen <=> Propenoyl-CoA + Hydrogen peroxide (R12356, EC 1.3.3.6). Catalysed by acyl-CoA oxidase: JCQ34_09420.
- Propenoyl-CoA <=> 3-Hydroxypropionyl-CoA. 3-Hydroxypropionyl-CoA <=> Propenoyl-CoA + H2O (R03045, EC 4.2.1.17). Catalysed by enoyl-CoA hydratase: JCQ34_02365.
- 3-Oxopropanoate => Acetyl-CoA. 3-Oxopropanoate + CoA + NAD+ <=> Acetyl-CoA + CO2 + NADH + H+ (R00705, EC 1.2.1.18, 1.2.1.27). Catalysed by malonate-semialdehyde dehydrogenase (acetylating) / methylmalonate-semialdehyde dehydrogenase: JCQ34_04025, JCQ34_06435.
- 3-Oxopropanoate => Acetyl-CoA. 3-Oxopropanoate + CoA + NADP+ <=> Acetyl-CoA + CO2 + NADPH + H+ (R00706, EC 1.2.1.18). Catalysed by malonate-semialdehyde dehydrogenase (acetylating) / methylmalonate-semialdehyde dehydrogenase: JCQ34_04025, JCQ34_06435.
- Propanoyl-CoA => (S)-Methylmalonyl-CoA. ATP + Propanoyl-CoA + HCO3- <=> ADP + Orthophosphate + (S)-Methylmalonyl-CoA (R01859, EC 6.4.1.3). Catalysed by acetyl-CoA/propionyl-CoA/long-chain acyl-CoA carboxylase, biotin carboxylase, biotin carboxyl carrier protein: JCQ34_04590, JCQ34_06175; propionyl-CoA/long-chain acyl-CoA carboxylase carboxyl transferase subunit: JCQ34_06220; acyl-CoA carboxylase epsilon subunit: JCQ34_06215.
- Oxaloacetate + Propanoyl-CoA <=> 2-Methylcitrate. 2-Methylcitrate + CoA <=> Propanoyl-CoA + Oxaloacetate + H2O (R00931, EC 2.3.3.5). Catalysed by 2-methylcitrate synthase: JCQ34_07335.
- 2-Methylcitrate => (Z)-But-2-ene-1,2,3-tricarboxylate. 2-Methylcitrate <=> (Z)-But-2-ene-1,2,3-tricarboxylate + H2O (R04424, EC 4.2.1.79). Catalysed by 2-methylcitrate dehydratase: JCQ34_07345.
- (Z)-But-2-ene-1,2,3-tricarboxylate <=> (2S,3R)-3-Hydroxybutane-1,2,3-tricarboxylate. (2S,3R)-3-Hydroxybutane-1,2,3-tricarboxylate <=> (Z)-But-2-ene-1,2,3-tricarboxylate + H2O (R04425, EC 4.2.1.99). Catalysed by aconitate hydratase A / 2-methylisocitrate dehydratase: JCQ34_07925.
- (2S,3R)-3-Hydroxybutane-1,2,3-tricarboxylate <=> Succinate. (2S,3R)-3-Hydroxybutane-1,2,3-tricarboxylate <=> Pyruvate + Succinate (R00409, EC 4.1.3.30). Catalysed by isocitrate/methylisocitrate lyase: aceA (JCQ34_02755); methylisocitrate lyase: prpB (JCQ34_07340).
- Propanoyl-CoA <=> Propionyladenylate. Propionyladenylate + CoA <=> AMP + Propanoyl-CoA (R00926, EC 6.2.1.1, 6.2.1.17). Catalysed by acetyl-CoA synthetase: acs (JCQ34_02535), acsA (JCQ34_15190), acs (JCQ34_15975), JCQ34_16865; propionyl-CoA synthetase: JCQ34_07355.
- Propionyladenylate <=> Propanoate. ATP + Propanoate <=> Diphosphate + Propionyladenylate (R01354, EC 6.2.1.1, 6.2.1.17). Catalysed by acetyl-CoA synthetase: acs, acsA, JCQ34_16865; propionyl-CoA synthetase: JCQ34_07355.
- Propanoyl phosphate <=> Propanoyl-CoA. Propanoyl-CoA + Orthophosphate <=> Propanoyl phosphate + CoA (R00921, EC 2.3.1.8). Catalysed by phosphate acetyltransferase: pta (JCQ34_15415).
- Thiamin diphosphate + 2-Oxobutanoate => 2-(alpha-Hydroxypropyl)thiamine diphosphate. 2-Oxobutanoate + Thiamin diphosphate <=> 2-(alpha-Hydroxypropyl)thiamine diphosphate + CO2 (R10996, EC 1.2.4.4). Catalysed by 2-oxoisovalerate dehydrogenase E1 component subunit alpha: pdhA (JCQ34_06675), pdhA (JCQ34_14600), pdhA (JCQ34_18790); 2-oxoisovalerate dehydrogenase E1 component subunit beta: JCQ34_06680, JCQ34_14595, JCQ34_18785.
- 2-(alpha-Hydroxypropyl)thiamine diphosphate + Enzyme N6-(lipoyl)lysine <=> Enzyme N6-(S-propyldihydrolipoyl)lysine + Thiamin diphosphate (R10997, EC 1.2.4.4). Catalysed by 2-oxoisovalerate dehydrogenase E1 component subunit alpha: pdhA; 2-oxoisovalerate dehydrogenase E1 component subunit beta: JCQ34_06680, JCQ34_14595, JCQ34_18785.
- Enzyme N6-(S-propyldihydrolipoyl)lysine => Enzyme N6-(dihydrolipoyl)lysine + Propanoyl-CoA. Propanoyl-CoA + Enzyme N6-(dihydrolipoyl)lysine <=> CoA + Enzyme N6-(S-propyldihydrolipoyl)lysine (R10998, EC 2.3.1.168). Catalysed by 2-oxoisovalerate dehydrogenase E2 component (dihydrolipoyl transacylase): JCQ34_06685, JCQ34_14590, JCQ34_18780.
- Enzyme N6-(dihydrolipoyl)lysine => Enzyme N6-(lipoyl)lysine. Enzyme N6-(dihydrolipoyl)lysine + NAD+ <=> Enzyme N6-(lipoyl)lysine + NADH + H+ (R07618, EC 1.8.1.4). Catalysed by dihydrolipoyl dehydrogenase: lpdA (JCQ34_07760).
- Propanoate <=> Propanoyl phosphate. ATP + Propanoate <=> ADP + Propanoyl phosphate (R01353, EC 2.7.2.1). Catalysed by acetate kinase: JCQ34_15400.
- beta-Alanine <=> 3-Oxopropanoate. beta-Alanine + 2-Oxoglutarate <=> 3-Oxopropanoate + L-Glutamate (R00908, EC 2.6.1.19). Catalysed by 4-aminobutyrate aminotransferase / (S)-3-amino-2-methylpropionate transaminase / 5-aminovalerate transaminase: gabT (JCQ34_14140).
- Acetyl-CoA => Malonyl-CoA. ATP + Acetyl-CoA + HCO3- <=> ADP + Orthophosphate + Malonyl-CoA (R00742, EC 6.4.1.2). Catalysed by acetyl-CoA/propionyl-CoA/long-chain acyl-CoA carboxylase, biotin carboxylase, biotin carboxyl carrier protein: JCQ34_04590, JCQ34_06175.
- (S)-Methylmalonate semialdehyde => Propanoyl-CoA. (S)-Methylmalonate semialdehyde + CoA + NAD+ <=> Propanoyl-CoA + CO2 + NADH + H+ (R00935, EC 1.2.1.27). Catalysed by malonate-semialdehyde dehydrogenase (acetylating) / methylmalonate-semialdehyde dehydrogenase: JCQ34_04025, JCQ34_06435.
- Succinate <=> Succinyl-CoA. ATP + Succinate + CoA <=> ADP + Orthophosphate + Succinyl-CoA (R00405, EC 6.2.1.5). Catalysed by succinyl-CoA synthetase alpha subunit: sucD (JCQ34_03935); succinyl-CoA synthetase beta subunit: sucC (JCQ34_03930).
- 2-Hydroxybutanoic acid <=> 2-Oxobutanoate. 2-Hydroxybutanoic acid + NAD+ <=> 2-Oxobutanoate + NADH + H+ (R01000, EC 1.1.1.27). Catalysed by L-lactate dehydrogenase: JCQ34_18575.

Modules complete in this genome:
- Methylcitrate cycle (M00982)
